# Bacterial secretion system - Bacillus bombysepticus
KEGG pathway bby03070
Organism: Bacillus bombysepticus (Prokaryotes > Bacteria > Bacilli > Bacillus)
Projected from a reference pathway through KEGG orthologs, so not all of it need apply to this organism.
Class: Environmental Information Processing > Membrane transport

Gram-negative bacteria secrete a wide range of proteins whose functions include biogenesis of organelles, such as pilli and flagella, nutrient acquisition, virulence, and efflux of drugs and other toxins. Six distinct secretion systems have been shown to mediate protein export through the inner and outer membranes of Gram-negative bacteria. These pathways are highly conserved throughout the Gram-negative bacterial species. In Gram-positive bacteria, secreted proteins are commonly translocated across the single membrane by the Sec pathway or the two-arginine (Tat) pathway.

Genes
- CY96_21240: preprotein translocase subunit SecD [K12257]
- CY96_27085: preprotein translocase subunit SecE [K03073]
- CY96_24650: preprotein translocase subunit SecG [K03075]
- CY96_12450: preprotein translocase subunit SecY [K03076]
- CY96_27260: preprotein translocase subunit SecY [K03076]
- CY96_21265: preprotein translocase subunit YajC [K03210]
- CY96_24265: hypothetical protein [K03217]
- CY96_26570: OxaA-like protein precursor [K03217]
- CY96_24965: preprotein translocase subunit SecA [K03070; EC 7.4.2.8]
- CY96_18310: cell division protein FtsY [K03110]
- CY96_18300: signal recognition particle [K03106; EC 3.6.5.4]
- tatA (CY96_10115): preprotein translocase subunit SecA [K03116]
- CY96_10120: preprotein translocase subunit TatC [K03118]
